XMP biosynthesis via salvage pathway in Pontivivens ytuae

Class: Purine metabolism. Proteins placed by automatic annotation (unreviewed entries).

Sub-pathway: XMP from xanthine
Step 1 of 1: xanthine phosphoribosyltransferase (EC 2.4.2.22); hypoxanthine phosphoribosyltransferase (EC 2.4.2.8). Genes: gpt (I0K15_01780, A0A7S9LSW4)
  XMP + diphosphate = xanthine + 5-phospho-alpha-D-ribose 1-diphosphate [RHEA:10800]
  GMP + diphosphate = guanine + 5-phospho-alpha-D-ribose 1-diphosphate [RHEA:25424]
  IMP + diphosphate = hypoxanthine + 5-phospho-alpha-D-ribose 1-diphosphate [RHEA:17973]
